Organism: Eutrema salsugineum. PlantSEED functional roles with their genes and reactions; genes were assigned by protein similarity to curated Arabidopsis enzymes.

UDP-sulfoquinovose synthase (EC 3.13.1.1)
  genes: Thhalv10025085m
  H2O + UDP-6-sulfoquinovose => UDP-glucose + Sulfite
Omega-6 fatty acid desaturase (EC 1.14.19.-)
  genes: Thhalv10025201m, Thhalv10020910m
  O2 + Donor-H2 + Oleoyl-groups <=> 2 H2O + Acceptor + Linoleoyl-groups
  1-(9Z-octadecenoyl)-2-(7Z,10Z-hexadecadienoyl)-3-O-beta-D-galactosyl-sn-glycerol <=> 2 H+ + 1-(9Z,12Z-octadecadienoyl)-2-(7Z,10Z-hexadecadienoyl)-3-O-beta-D-galactosyl-sn-glycerol
  1-(9Z,12Z,15Z-octadecatrienoyl)-2-(7Z-hexadecenoyl)-3-O-beta-D-galactosyl-sn-glycerol <=> 2 H+ + 1-(9Z,12Z,15Z-octadecatrienoyl)-2-(7Z,10Z-hexadecadienoyl)-3-O-beta-D-galactosyl-sn-glycerol
  1-(9Z-octadecenoyl)-2-(7Z,10Z,13Z-hexadecatrienoyl)-3-O-beta-D-galactosyl-sn-glycerol <=> 2 H+ + 1-(9Z,12Z-octadecadienoyl)-2-(7Z,10Z,13Z-hexadecatrienoyl)-3-O-beta-D-galactosyl-sn-glycerol
  1-18:1-2-16:0-digalactosyldiacylglycerol <=> 2 H+ + 1-18:2-2-16:0-digalactosyldiacylglycerol
  1-(9Z-octadecenoyl)-2-(7Z-hexadecenoyl)-3-O-beta-D-galactosyl-sn-glycerol, <=> 2 H+ + 1-(9Z,12Z-octadecadienoyl)-2-(7Z-hexadecenoyl)-3-O-beta-D-galactosyl-sn-glycerol
  1-(9Z-octadecenoyl)-2-(7Z-hexadecenoyl)-3-O-beta-D-galactosyl-sn-glycerol, <=> 2 H+ + 1-(9Z-octadecenoyl)-2-(7Z,10Z-hexadecadienoyl)-3-O-beta-D-galactosyl-sn-glycerol
  1-(9Z-octadecenoyl)-2-(3E-hexadecenoyl)-sn-glycero-3-phospho-(1'-sn-glycerol) <=> 2 H+ + 1-(9Z,12Z-octadecadienoyl)-2-(3E-hexadecenoyl)-sn-glycero-3-phospho-(1'-sn-glycerol)
  1-(9Z,12Z-octadecadienoyl)-2-(7Z-hexadecenoyl)-3-O-beta-D-galactosyl-sn-glycerol <=> 2 H+ + 1-(9Z,12Z-octadecadienoyl)-2-(7Z,10Z-hexadecadienoyl)-3-O-beta-D-galactosyl-sn-glycerol
  1-(9Z-octadecenoyl)-2-hexadecanoyl-3-O-beta-D-galactosyl-sn-glycerol <=> 2 H+ + 1-(9Z,12Z-octadecadienoyl)-2-hexadecanoyl-3-O-beta-D-galactosyl-sn-glycerol
  1-18:1-2-16:0-phosphatidylglycerol <=> 2 H+ + 1-(9Z,12Z-octadecadienoyl)-2-hexadecanoyl-sn-glycero-3-phospho-(1'-sn-glycerol)
Omega-3 fatty acid desaturase (EC 1.14.19.-)
  genes: Thhalv10020755m, Thhalv10013625m, Thhalv10016786m
  1,2-(9Z,12Z-octadecadienoyl)-3-O-beta-D-galactosyl-sn-glycerol <=> 2 H+ + 1-(9Z,12Z-octadecadienoyl)-2-(9Z,12Z,15Z-octadecatrienoyl)-3-O-beta-D-galactosyl-sn-glycerol
  1-16:0-2-18:2-digalactosyldiacylglycerol <=> 2 H+ + 1-16:0-2-18:3-digalactosyldiacylglycerol
  1-(9Z,12Z-octadecadienoyl)-2-hexadecanoyl-3-O-beta-D-galactosyl-sn-glycerol <=> 2 H+ + 1-(9Z,12Z,15Z-octadecatrienoyl)-2-hexadecanoyl-3-O-beta-D-galactosyl-sn-glycerol
  1-(9Z,12Z-octadecadienoyl)-2-(7Z,10Z-hexadecadienoyl)-3-O-beta-D-galactosyl-sn-glycerol <=> 2 H+ + 1-(9Z,12Z,15Z-octadecatrienoyl)-2-(7Z,10Z-hexadecadienoyl)-3-O-beta-D-galactosyl-sn-glycerol
  1-(9Z,12Z-octadecadienoyl)-2-(9Z,12Z,15Z-octadecatrienoyl)-3-O-beta-D-galactosyl-sn-glycerol <=> 2 H+ + 1,2-(9Z,12Z,15Z-octadecatrienoyl)-3-O-beta-D-galactosyl-sn-glycerol
  1-18:2-2-16:0-digalactosyldiacylglycerol <=> 2 H+ + 1-18:3-2-16:0-digalactosyldiacylglycerol
  1-(9Z,12Z-octadecenoyl)-2-(9Z,12Z,15Z-octadecatrienoyl)-3-O-[alpha-D-galactosyl-(1->6)-O-beta-D-galactosyl]-sn-glycerol <=> 2 H+ + 1,2-(9Z,12Z,15Z-octadecatrienoyl)-3-O-[alpha-D-galactosyl-(1->6)-O-beta-D-galactosyl]-sn-glycerol
  1,2-(9Z,12Z-octadecadienoyl)-3-O-[alpha-D-galactosyl-(1->6)-O-beta-D-galactosyl]-sn-glycerol <=> 2 H+ + 1-18:3-2-18:2-digalactosyldiacylglycerol
  1-(9Z,12Z-octadecadienoyl)-2-(7Z-hexadecenoyl)-3-O-beta-D-galactosyl-sn-glycerol <=> 2 H+ + 1-(9Z,12Z,15Z-octadecatrienoyl)-2-(7Z-hexadecenoyl)-3-O-beta-D-galactosyl-sn-glycerol
  1,2-(9Z,12Z-octadecadienoyl)-3-O-[alpha-D-galactosyl-(1->6)-O-beta-D-galactosyl]-sn-glycerol <=> 2 H+ + 1-(9Z,12Z-octadecenoyl)-2-(9Z,12Z,15Z-octadecatrienoyl)-3-O-[alpha-D-galactosyl-(1->6)-O-beta-D-galactosyl]-sn-glycerol
  1-(9Z,12Z-octadecadienoyl)-2-(7Z,10Z-hexadecadienoyl)-3-O-beta-D-galactosyl-sn-glycerol <=> 2 H+ + 1-(9Z,12Z-octadecadienoyl)-2-(7Z,10Z,13Z-hexadecatrienoyl)-3-O-beta-D-galactosyl-sn-glycerol
  1-(9Z,12Z-octadecadienoyl)-2-hexadecanoyl-sn-glycero-3-phospho-(1'-sn-glycerol) <=> 2 H+ + 1-(9Z,12Z,15Z-octadecatrienoyl)-2-hexadecanoyl-sn-glycero-3-phospho-(1'-sn-glycerol)
  1-(9Z,12Z,15Z-octadecatrienoyl)-2-(7Z,10Z-hexadecadienoyl)-3-O-beta-D-galactosyl-sn-glycerol <=> 2 H+ + 1-(9Z,12Z,15Z-octadecatrienoyl)-2-(7Z,10Z,13Z-hexadecatrienoyl)-3-O-beta-D-galactosyl-sn-glycerol
  1-(9Z,12Z-octadecadienoyl)-2-(3E-hexadecenoyl)-sn-glycero-3-phospho-(1'-sn-glycerol) <=> 2 H+ + 1-(9Z,12Z,15Z-octadecatrienoyl)-2-(3E-hexadecenoyl)-sn-glycero-3-phospho-(1'-sn-glycerol)
  1,2-(9Z,12Z-octadecadienoyl)-3-O-beta-D-galactosyl-sn-glycerol <=> 2 H+ + 1-18:3-2-18:2-monogalactosyldiacylglycerol
  1-18:3-2-18:2-monogalactosyldiacylglycerol <=> 2 H+ + 1,2-(9Z,12Z,15Z-octadecatrienoyl)-3-O-beta-D-galactosyl-sn-glycerol
  1-(9Z-octadecenoyl)-2-(7Z,10Z-hexadecadienoyl)-3-O-beta-D-galactosyl-sn-glycerol <=> 2 H+ + 1-(9Z-octadecenoyl)-2-(7Z,10Z,13Z-hexadecatrienoyl)-3-O-beta-D-galactosyl-sn-glycerol
  1-18:3-2-18:2-digalactosyldiacylglycerol <=> 2 H+ + 1,2-(9Z,12Z,15Z-octadecatrienoyl)-3-O-[alpha-D-galactosyl-(1->6)-O-beta-D-galactosyl]-sn-glycerol
  1-(9Z,12Z-octadecadienoyl)-2-(7Z,10Z,13Z-hexadecatrienoyl)-3-O-beta-D-galactosyl-sn-glycerol <=> 2 H+ + 1-(9Z,12Z,15Z-octadecatrienoyl)-2-(7Z,10Z,13Z-hexadecatrienoyl)-3-O-beta-D-galactosyl-sn-glycerol
Palmitoyl-monogalactosyldiacylglycerol delta-7 desaturase (EC 1.14.19.-)
  genes: Thhalv10020955m
  1-(9Z,12Z-octadecadienoyl)-2-hexadecanoyl-3-O-beta-D-galactosyl-sn-glycerol <=> 2 H+ + 1-(9Z,12Z-octadecadienoyl)-2-(7Z-hexadecenoyl)-3-O-beta-D-galactosyl-sn-glycerol
  1-(9Z,12Z,15Z-octadecatrienoyl)-2-hexadecanoyl-3-O-beta-D-galactosyl-sn-glycerol <=> 2 H+ + 1-(9Z,12Z,15Z-octadecatrienoyl)-2-(7Z-hexadecenoyl)-3-O-beta-D-galactosyl-sn-glycerol
  1-(9Z-octadecenoyl)-2-hexadecanoyl-3-O-beta-D-galactosyl-sn-glycerol <=> 2 H+ + 1-(9Z-octadecenoyl)-2-(7Z-hexadecenoyl)-3-O-beta-D-galactosyl-sn-glycerol,
Digalactosyldiacylglycerol synthase (EC 2.4.1.241)
  genes: Thhalv10020090m, Thhalv10028633m
  1-(9Z,12Z-octadecadienoyl)-2-hexadecanoyl-3-O-beta-D-galactosyl-sn-glycerol + UDP-D-galactopyranose <=> UDP + H+ + 1-18:2-2-16:0-digalactosyldiacylglycerol
  1-(9Z-octadecenoyl)-2-hexadecanoyl-3-O-beta-D-galactosyl-sn-glycerol + UDP-D-galactopyranose <=> UDP + H+ + 1-18:1-2-16:0-digalactosyldiacylglycerol
  1-(9Z,12Z,15Z-octadecatrienoyl)-2-hexadecanoyl-3-O-beta-D-galactosyl-sn-glycerol + UDP-D-galactopyranose <=> UDP + H+ + 1-18:3-2-16:0-digalactosyldiacylglycerol
Monogalactosyldiacylglycerol synthase (EC 2.4.1.46)
  genes: Thhalv10013431m, Thhalv10024883m, Thhalv10022676m
  UDP-galactose + 1,2-Diacyl-sn-glycerol <=> UDP + H+ + D-Galactosyl-12-diacyl-glycerols
UDP-sulfoquinovose:DAG sulfoquinovosyltransferase (EC 2.4.1.-)
  genes: Thhalv10013276m
  UDP-6-sulfoquinovose + 1,2-Diacyl-sn-glycerol <=> UDP + H+ + SULFOQUINOVOSYLDIACYLGLYCEROL

PlantSEED subsystem: Glycosylglycerides biosynthesis.
Class: Lipids
MetaCyc pathways covered: galactolipid biosynthesis I; glycolipid desaturation; sulfoquinovosyl diacylglycerol biosynthesis